Pathway: Pyruvate metabolism - Vibrio tapetis subsp. tapetis
KEGG pathway vta00620
Organism: Vibrio tapetis subsp. tapetis (Prokaryotes > Bacteria > other Gammaproteobacteria > Vibrio)
Derived from the reference map by orthology, which does not show that the pathway is active here.
Class: Metabolism > Carbohydrate metabolism

## Pyruvate oxidation, pyruvate => acetyl-CoA (module M00307, complete in this genome)
Step 1: Pyruvate + Thiamin diphosphate => 2-(alpha-Hydroxyethyl)thiamine diphosphate. Pyruvate + Thiamin diphosphate <=> 2-(alpha-Hydroxyethyl)thiamine diphosphate + CO2 (R00014, EC 1.2.4.1). Catalysed by pyruvate dehydrogenase E1 component: aceE (A0257).
Step 2: 2-(alpha-Hydroxyethyl)thiamine diphosphate + Enzyme N6-(lipoyl)lysine <=> [Dihydrolipoyllysine-residue acetyltransferase] S-acetyldihydrolipoyllysine + Thiamin diphosphate (R03270, EC 1.2.4.1). Catalysed by pyruvate dehydrogenase E1 component: aceE.
Step 3: [Dihydrolipoyllysine-residue acetyltransferase] S-acetyldihydrolipoyllysine <=> Acetyl-CoA + Enzyme N6-(dihydrolipoyl)lysine. Acetyl-CoA + Enzyme N6-(dihydrolipoyl)lysine <=> CoA + [Dihydrolipoyllysine-residue acetyltransferase] S-acetyldihydrolipoyllysine (R02569, EC 2.3.1.12). Catalysed by pyruvate dehydrogenase E2 component (dihydrolipoyllysine-residue acetyltransferase): aceF (A0258).
  Alternative to steps 1-3: Pyruvate => Acetyl-CoA. Pyruvate + CoA + NAD+ <=> Acetyl-CoA + CO2 + NADH + H+ (R00209, EC 1.2.1.104). Catalysed by pyruvate dehydrogenase E1 component: aceE; dihydrolipoyl dehydrogenase: A2975, lpd (A0259); pyruvate dehydrogenase E2 component (dihydrolipoyllysine-residue acetyltransferase): aceF.
Step 4: Enzyme N6-(dihydrolipoyl)lysine <=> Enzyme N6-(lipoyl)lysine. Enzyme N6-(dihydrolipoyl)lysine + NAD+ <=> Enzyme N6-(lipoyl)lysine + NADH + H+ (R07618, EC 1.8.1.4). Catalysed by dihydrolipoyl dehydrogenase: A2975, lpd.

## Phosphate acetyltransferase-acetate kinase pathway, acetyl-CoA => acetate (module M00579, complete in this genome)
Step 1: Acetyl-CoA <=> Acetyl phosphate. Acetyl-CoA + Orthophosphate <=> CoA + Acetyl phosphate (R00230, EC 2.3.1.8). Catalysed by phosphate acetyltransferase: pta (A1171).
Step 2: Acetyl phosphate <=> Acetate. ATP + Acetate <=> ADP + Acetyl phosphate (R00315, EC 2.7.2.1). Catalysed by acetate kinase: ackA (B1777), ackA (A1170).

## CAM (Crassulacean acid metabolism), dark (module M00168, complete in this genome)
Step 1: Phosphoenolpyruvate + CO2 => Oxaloacetate. Orthophosphate + Oxaloacetate <=> H2O + Phosphoenolpyruvate + CO2 (R00345, EC 4.1.1.31). Catalysed by phosphoenolpyruvate carboxylase: ppc (A2848).
Step 2: Oxaloacetate <=> (S)-Malate. (S)-Malate + NAD+ <=> Oxaloacetate + NADH + H+ (R00342, EC 1.1.1.37). Catalysed by malate dehydrogenase: mdh (A0122).

## Further reactions
  (S)-Malate <=> Pyruvate + CO2. (S)-Malate + NADP+ <=> Pyruvate + CO2 + NADPH + H+ (R00216, EC 1.1.1.40). Catalysed by malate dehydrogenase (oxaloacetate-decarboxylating)(NADP+): A2854.
  Phosphoenolpyruvate => Pyruvate. ATP + Pyruvate <=> ADP + Phosphoenolpyruvate (R00200, EC 2.7.1.40). Catalysed by pyruvate kinase: pykA (B1668), pykA (A1113), pykF (A0155).
  Acetyl phosphate => Acetate. Acetyl phosphate + H2O <=> Acetate + Orthophosphate (R00317, EC 3.6.1.7). Catalysed by acylphosphatase: yccX (A0759).
  Acetyl-CoA + Formate <=> Pyruvate. Acetyl-CoA + Formate <=> CoA + Pyruvate (R00212, EC 2.3.1.54). Catalysed by formate C-acetyltransferase: pflB (A1695).
  Acetate <=> Acetyl adenylate. ATP + Acetate <=> Diphosphate + Acetyl adenylate (R00316, EC 6.2.1.1). Catalysed by acetyl-CoA synthetase: acs (A2894).
  Acetyl adenylate <=> Acetyl-CoA. Acetyl adenylate + CoA <=> AMP + Acetyl-CoA (R00236, EC 6.2.1.1). Catalysed by acetyl-CoA synthetase: acs.
  Acetyl-CoA => Acetoacetyl-CoA. 2 Acetyl-CoA <=> CoA + Acetoacetyl-CoA (R00238, EC 2.3.1.9). Catalysed by acetyl-CoA C-acetyltransferase: thlA (B0101).
  Acetyl-CoA => (S)-Malate. (S)-Malate + CoA <=> Acetyl-CoA + H2O + Glyoxylate (R00472, EC 2.3.3.9). Catalysed by malate synthase: glcB (A0513).
  (S)-Malate <=> Pyruvate. (S)-Malate + NAD+ <=> Pyruvate + CO2 + NADH + H+ (R00214, EC 1.1.1.38). Catalysed by malate dehydrogenase (oxaloacetate-decarboxylating): sfcA (A0426).
  Acetyl-CoA => Malonyl-CoA. ATP + Acetyl-CoA + HCO3- <=> ADP + Orthophosphate + Malonyl-CoA (R00742, EC 6.4.1.2). Catalysed by acetyl-CoA carboxylase, biotin carboxylase subunit: accC (A2898); acetyl-CoA carboxylase carboxyl transferase subunit alpha: accA (A2328); acetyl-CoA carboxylase carboxyl transferase subunit beta: accD (A2161); acetyl-CoA carboxylase biotin carboxyl carrier protein: accB (A2897).
  Acetyl-CoA => alpha-Isopropylmalate. alpha-Isopropylmalate + CoA <=> Acetyl-CoA + 3-Methyl-2-oxobutanoic acid + H2O (R01213, EC 2.3.3.13). Catalysed by 2-isopropylmalate synthase: leuA (A0142).
  (R)-Lactate => Pyruvate. (R)-Lactate + Acceptor <=> Pyruvate + Reduced acceptor (R00297, EC 1.1.99.6). Catalysed by D-lactate dehydrogenase: B0196.
  (R)-Lactate <=> Pyruvate. (R)-Lactate + NAD+ <=> Pyruvate + NADH + H+ (R00704, EC 1.1.1.28). Catalysed by D-lactate dehydrogenase: ldhA (B0386).
  Oxaloacetate <=> Phosphoenolpyruvate. ATP + Oxaloacetate <=> ADP + Phosphoenolpyruvate + CO2 (R00341, EC 4.1.1.49). Catalysed by phosphoenolpyruvate carboxykinase (ATP): pck (A3122).
  Phosphoenolpyruvate => Pyruvate. Nucleoside triphosphate + Pyruvate <=> NDP + Phosphoenolpyruvate (R02320, EC 2.7.1.40). Catalysed by pyruvate kinase: pykA, pykF.
  Oxaloacetate => Pyruvate. Oxaloacetate + 2 Sodium cation <=> Pyruvate + CO2 + 2 Sodium cation (R12212, EC 7.2.4.2). Catalysed by oxaloacetate decarboxylase (Na+ extruding) subunit alpha: oadA (B0178), oadA (A0110); oxaloacetate decarboxylase (Na+ extruding) subunit gamma: oadG (A0109); carboxybiotin decarboxylase: oadB (B0177), oadB (A0111).
  (S)-Malate <=> Fumarate. (S)-Malate <=> Fumarate + H2O (R01082, EC 4.2.1.2). Catalysed by fumarate hydratase, class I: A0838; fumarate hydratase, class II: fumC (A2889).
  Fumarate => Succinate. Quinone + Succinate <=> Hydroquinone + Fumarate (R02164, EC 1.3.5.1). Catalysed by succinate dehydrogenase flavoprotein subunit: frdA (A2828); succinate dehydrogenase iron-sulfur subunit: frdB (A2829); succinate dehydrogenase subunit C: frdC (A2830); succinate dehydrogenase subunit D: frdD (A2831).
  Acetaldehyde <=> Acetyl-CoA. Acetaldehyde + CoA + NAD+ <=> Acetyl-CoA + NADH + H+ (R00228, EC 1.2.1.10). Catalysed by acetaldehyde dehydrogenase / alcohol dehydrogenase: adhE (A2070), A1711.
  Acetaldehyde <=> Acetate. Acetaldehyde + NADP+ + H2O <=> Acetate + NADPH + H+ (R00711, EC 1.2.1.-). Catalysed by aldehyde dehydrogenase: aldB (B0980).
  Ethanol <=> Acetaldehyde. Ethanol + NAD+ <=> Acetaldehyde + NADH + H+ (R00754, EC 1.1.1.1). Catalysed by S-(hydroxymethyl)glutathione dehydrogenase / alcohol dehydrogenase: frmA (A2409); acetaldehyde dehydrogenase / alcohol dehydrogenase: adhE, A1711; alcohol dehydrogenase: yiaY (B1584).
  (R)-S-Lactoylglutathione => (R)-Lactate. (R)-S-Lactoylglutathione + H2O <=> Glutathione + (R)-Lactate (R01736, EC 3.1.2.6). Catalysed by hydroxyacylglutathione hydrolase: gloB (A2320), ycbL (A0350).
  Methylglyoxal => (R)-Lactate. (R)-Lactate <=> Methylglyoxal + H2O (R09796, EC 4.2.1.130). Catalysed by D-lactate dehydratase / protein deglycase: hchA (B1336).
  (R)-S-Lactoylglutathione <=> Methylglyoxal. (R)-S-Lactoylglutathione <=> Glutathione + Methylglyoxal (R02530, EC 4.4.1.5). Catalysed by lactoylglutathione lyase: gloA (A1237), gloA (A2105).

## Compounds on the reference map, across all species
Pyruvate; Acetyl-CoA; Acetate; Oxaloacetate; Succinate; Formate; Thiamin diphosphate; Phosphoenolpyruvate; Malonyl-CoA; Acetaldehyde; Fumarate; (S)-Malate; (S)-Lactate; Acetyl phosphate; (R)-Lactate; Acetoacetyl-CoA; (S)-Lactaldehyde; Ethanol; Methylglyoxal; (R)-Lactaldehyde; (R)-2-Hydroxybutane-1,2,4-tricarboxylate; (R)-2-Ethylmalate; alpha-Isopropylmalate; Acetylenedicarboxylate; (R)-S-Lactoylglutathione; 2-Hydroxyethylenedicarboxylate; 2-(alpha-Hydroxyethyl)thiamine diphosphate; Acetyl adenylate; 2-Propylmalate; Enzyme N6-(lipoyl)lysine; Enzyme N6-(dihydrolipoyl)lysine; [Dihydrolipoyllysine-residue acetyltransferase] S-acetyldihydrolipoyllysine

## Modules complete in this genome
  Phosphate acetyltransferase-acetate kinase pathway, acetyl-CoA => acetate (M00579)
  CAM (Crassulacean acid metabolism), dark (M00168)
  Pyruvate oxidation, pyruvate => acetyl-CoA (M00307)

## Related pathways
  Glycolysis / Gluconeogenesis; Citrate cycle (TCA cycle); Fatty acid biosynthesis; Alanine, aspartate and glutamate metabolism; Glycine, serine and threonine metabolism; Valine, leucine and isoleucine biosynthesis; Lysine biosynthesis; Glyoxylate and dicarboxylate metabolism; Propanoate metabolism; Butanoate metabolism; Nicotinate and nicotinamide metabolism
